C5-Branched dibasic acid metabolism - Flaviramulus sp. BrNp1-15
KEGG pathway sabu00660
Organism: Flaviramulus sp. BrNp1-15 (Prokaryotes > Bacteria > Bacteroidota > Flaviramulus)
Genes are placed on KEGG's reference pathway by orthology. The organism may not use every step.
Class: Metabolism > Carbohydrate metabolism

[Isoleucine biosynthesis, pyruvate => 2-oxobutanoate (module M00535, complete in this genome)]
1) Pyruvate => (R)-2-Methylmalate. Acetyl-CoA + Pyruvate + H2O <=> (R)-2-Methylmalate + CoA (R07399, EC 2.3.3.21). Catalysed by (R)-citramalate synthase: MBM09_09825.
2) (R)-2-Methylmalate <=> 2-Methylmaleate. (R)-2-Methylmalate <=> 2-Methylmaleate + H2O (R03896, EC 4.2.1.35). Catalysed by 3-isopropylmalate/(R)-2-methylmalate dehydratase large subunit: leuC (MBM09_09835); 3-isopropylmalate/(R)-2-methylmalate dehydratase small subunit: leuD (MBM09_09830).
3) 2-Methylmaleate <=> D-erythro-3-Methylmalate. 2-Methylmaleate + H2O <=> D-erythro-3-Methylmalate (R03898, EC 4.2.1.35). Catalysed by 3-isopropylmalate/(R)-2-methylmalate dehydratase large subunit: leuC; 3-isopropylmalate/(R)-2-methylmalate dehydratase small subunit: leuD.
4) D-erythro-3-Methylmalate <=> 2-Oxobutanoate. 2-Oxobutanoate + CO2 + NADH + H+ <=> D-erythro-3-Methylmalate + NAD+ (R00994, EC 1.1.1.85). Catalysed by 3-isopropylmalate dehydrogenase: leuB (MBM09_09820), leuB (MBM09_15460).

[Further reactions]
  Pyruvate => (S)-2-Acetolactate. (S)-2-Acetolactate + CO2 <=> 2 Pyruvate (R00226, EC 2.2.1.6). Catalysed by acetolactate synthase I/II/III large subunit: ilvB (MBM09_15675); acetolactate synthase I/III small subunit: ilvN (MBM09_15670).
  Itaconate <=> Itaconyl-CoA. ATP + Itaconate + CoA <=> ADP + Orthophosphate + Itaconyl-CoA (R02404, EC 6.2.1.5). Catalysed by succinyl-CoA synthetase alpha subunit: sucD (MBM09_09970); succinyl-CoA synthetase beta subunit: sucC (MBM09_12445).

[Modules complete in this genome]
  Isoleucine biosynthesis, pyruvate => 2-oxobutanoate (M00535)
